Clusters of the STRING functional association network
Organism: Sinorhizobium americanum

Mixed, incl. Activator of Hsp90 ATPase homolog 1-like protein, and HTH ArsR-type DNA-binding domain: APG89706.1 (Transposase y4pF/y4sB); APG89707.1 (RNA polymerase sigma-70 factor, ECF subfamily); APG89708.1 (RNA polymerase sigma-70 factor); gst-3 (Glutathione S-transferase-related transmembrane protein); APG89710.1 (Glyoxalase family protein); gst-4 (Glutathione S-transferase domain-containing protein); APG89851.1 (Activator of Hsp90 ATPase 1 family protein); APG90107.1 (Hypothetical protein); APG90108.1 (Hypothetical protein); APG90109.1 (Malic enzyme); APG90110.1 (Hypothetical protein); APG90466.1 (Transcription regulator protein); APG90467.1 (Hypothetical protein); APG90468.1 (Hypothetical protein); APG90582.1 (Transcriptional regulator, ArsR family); APG91513.1 (Hypothetical protein); APG91514.1 (ArsR family transcriptional regulator); APG91516.1 (Hypothetical protein); APG91517.1 (Hypothetical protein); APG91648.1 (Hypothetical protein); bacA (Bacteroid development protein BacA); APG91988.1 (Major facilitator (MFS) superfamily protein); APG91990.1 (Oxidoreductase protein); APG91991.1 (Hypothetical protein); APG91992.1 (Activator of Hsp90 ATPase 1 family protein); APG91993.1 (ArsR family transcriptional regulator); APG91994.1 (Hypothetical protein); APG91996.1 (Hypothetical protein); bdhA (D-beta-hydroxybutyrate dehydrogenase BdhA); APG91999.1 (Hypothetical protein); APG92467.1 (ArsR family transcriptional regulator); APG92693.1 (Transposase y4pF/y4sB); APG92694.1 (Hypothetical protein); APG92695.1 (Sensor histidine protein kinase); APG92696.1 (Hypothetical protein)
Mixed, incl. Activator of Hsp90 ATPase homolog 1-like protein, and HTH ArsR-type DNA-binding domain: APG89706.1 (Transposase y4pF/y4sB); APG89707.1 (RNA polymerase sigma-70 factor, ECF subfamily); APG89708.1 (RNA polymerase sigma-70 factor); gst-3 (Glutathione S-transferase-related transmembrane protein); APG89710.1 (Glyoxalase family protein); gst-4 (Glutathione S-transferase domain-containing protein); APG89851.1 (Activator of Hsp90 ATPase 1 family protein); APG90107.1 (Hypothetical protein); APG90108.1 (Hypothetical protein); APG90109.1 (Malic enzyme); APG90110.1 (Hypothetical protein); APG90466.1 (Transcription regulator protein); APG90467.1 (Hypothetical protein); APG90468.1 (Hypothetical protein); APG90582.1 (Transcriptional regulator, ArsR family); APG91513.1 (Hypothetical protein); APG91514.1 (ArsR family transcriptional regulator); APG91516.1 (Hypothetical protein); APG91517.1 (Hypothetical protein); APG91648.1 (Hypothetical protein); APG92467.1 (ArsR family transcriptional regulator); APG92693.1 (Transposase y4pF/y4sB); APG92694.1 (Hypothetical protein); APG92695.1 (Sensor histidine protein kinase); APG92696.1 (Hypothetical protein)
Mixed, incl. Activator of Hsp90 ATPase homolog 1-like protein, and HTH ArsR-type DNA-binding domain: APG89706.1 (Transposase y4pF/y4sB); APG89707.1 (RNA polymerase sigma-70 factor, ECF subfamily); APG89708.1 (RNA polymerase sigma-70 factor); gst-3 (Glutathione S-transferase-related transmembrane protein); APG89710.1 (Glyoxalase family protein); gst-4 (Glutathione S-transferase domain-containing protein); APG89851.1 (Activator of Hsp90 ATPase 1 family protein); APG90466.1 (Transcription regulator protein); APG90467.1 (Hypothetical protein); APG90468.1 (Hypothetical protein); APG90582.1 (Transcriptional regulator, ArsR family); APG92467.1 (ArsR family transcriptional regulator)
Mixed, incl. YCII-related, and SnoaL-like domain: APG89706.1 (Transposase y4pF/y4sB); APG89707.1 (RNA polymerase sigma-70 factor, ECF subfamily); APG89708.1 (RNA polymerase sigma-70 factor); gst-3 (Glutathione S-transferase-related transmembrane protein); APG89710.1 (Glyoxalase family protein)
HTH ArsR-type DNA-binding domain, and Activator of Hsp90 ATPase homolog 1-like protein: APG89851.1 (Activator of Hsp90 ATPase 1 family protein); APG90466.1 (Transcription regulator protein); APG90467.1 (Hypothetical protein); APG90468.1 (Hypothetical protein); APG90582.1 (Transcriptional regulator, ArsR family); APG92467.1 (ArsR family transcriptional regulator)
Protein of unknown function DUF899, thioredoxin-like, and Pyrrolo-quinoline quinone repeat: APG90107.1 (Hypothetical protein); APG90108.1 (Hypothetical protein); APG90109.1 (Malic enzyme); APG90110.1 (Hypothetical protein); APG91648.1 (Hypothetical protein)
Mixed, incl. Luciferase-like domain, and Peptide transmembrane transporter activity: bacA (Bacteroid development protein BacA); APG91988.1 (Major facilitator (MFS) superfamily protein); APG91990.1 (Oxidoreductase protein); APG91991.1 (Hypothetical protein); APG91992.1 (Activator of Hsp90 ATPase 1 family protein); APG91993.1 (ArsR family transcriptional regulator); APG91994.1 (Hypothetical protein); APG91996.1 (Hypothetical protein); bdhA (D-beta-hydroxybutyrate dehydrogenase BdhA); APG91999.1 (Hypothetical protein)
Mixed, incl. Luciferase-like domain, and Activator of Hsp90 ATPase homolog 1-like protein: APG91990.1 (Oxidoreductase protein); APG91991.1 (Hypothetical protein); APG91992.1 (Activator of Hsp90 ATPase 1 family protein); APG91993.1 (ArsR family transcriptional regulator); APG91994.1 (Hypothetical protein)
Mixed, incl. Response to osmotic stress, and Membrane transport protein: APG89483.1 (Auxin efflux carrier); APG89484.1 (Hypothetical protein); APG89485.1 (Hypothetical protein); APG89916.1 (Hypothetical protein); APG92445.1 (DNA-binding response regulator)
Mixed, incl. L-methylmalonyl-CoA metabolic process, and Transcription regulators MarR/SlyA-like: APG89784.1 (Membrane associated protein); selO (Selenoprotein O and cysteine-containing); APG90680.1 (MarR-family transcriptional regulator); APG90681.1 (Hypothetical protein); APG90682.1 (Metallophosphoesterase YhaO); APG90683.1 (GtrA family protein, selenocysteine-containing); APG90684.1 (Transcriptional regulator); APG91454.1 (Hypothetical protein); APG91455.1 (Glyoxalase/bleomycin resistance protein/dioxygenase superfamily protei); APG92521.1 (MarR family transcriptional regulator); APG92522.1 (Hypothetical protein); APG92523.1 (Glyoxylase); APG92592.1 (Hypothetical protein); APG92685.1 (Hypothetical protein); APG92686.1 (Hypothetical protein); APG92697.1 (Cell surface protein); APG92698.1 (Hypothetical protein); APG92699.1 (Transcription regulator AsnC family)
Mixed, incl. Transcription regulators MarR/SlyA-like, and AAA domain: APG90680.1 (MarR-family transcriptional regulator); APG90681.1 (Hypothetical protein); APG90682.1 (Metallophosphoesterase YhaO); APG90683.1 (GtrA family protein, selenocysteine-containing); APG90684.1 (Transcriptional regulator); APG92521.1 (MarR family transcriptional regulator); APG92522.1 (Hypothetical protein); APG92523.1 (Glyoxylase); APG92698.1 (Hypothetical protein); APG92699.1 (Transcription regulator AsnC family)
Mixed, incl. AAA domain, and DNA repair complex: APG90680.1 (MarR-family transcriptional regulator); APG90681.1 (Hypothetical protein); APG90682.1 (Metallophosphoesterase YhaO); APG90683.1 (GtrA family protein, selenocysteine-containing); APG90684.1 (Transcriptional regulator)
Mixed, incl. Thiazole synthase activity, and L-methylmalonyl-CoA metabolic process: APG92521.1 (MarR family transcriptional regulator); APG92522.1 (Hypothetical protein); APG92523.1 (Glyoxylase); APG92698.1 (Hypothetical protein); APG92699.1 (Transcription regulator AsnC family)
L-methylmalonyl-CoA metabolic process, and Surface antigen D15-like: selO (Selenoprotein O and cysteine-containing); APG91454.1 (Hypothetical protein); APG91455.1 (Glyoxalase/bleomycin resistance protein/dioxygenase superfamily protei); APG92592.1 (Hypothetical protein); APG92697.1 (Cell surface protein)
Mixed, incl. Gcp-like domain, and tRNA processing: murJ (Protein MurJ); APG89740.1 (Bleomycin resistance protein); trpS (tryptophan--tRNA ligase TrpS); APG89744.1 (Peptidase M22, glycoprotease); APG89745.1 (Ribosomal-protein-alanine N-acetyltransferase); miaB ((dimethylallyl)adenosine tRNA methylthiotransferase MiaB); phoH (Phosphate starvation-inducible protein PhoH); ybeY (rRNA maturation factor); tlyC (Region:COG1253R); hfq (RNA-binding protein Hfq); hflX (GTP-binding protein); miaA (tRNA delta(2)-isopentenylpyrophosphate transferase); mnmA (tRNA-specific 2-thiouridylase MnmA); APG92761.1 (Methyltransferase protein); APG92762.1 (RNA-binding protein); APG92763.1 (YciI-like protein); gcp (tRNA threonylcarbamoyladenosine biosynthesis protein Gcp)
Mostly uncharacterized, incl. Transcription regulators MarR/SlyA-like, and EamA-like transporter family: pfkB (Carbohydrate kinase, PfkB family); APG89531.1 (Glyoxalase/bleomycin resistance protein/dioxygenase); APG89532.1 (TetR family transcriptional regulator); APG89623.1 (Hypothetical protein); APG89624.1 (DNA-binding protein); pecS (HTH-type transcriptional regulator PecS); APG89628.1 (Transmembrane protein); APG89682.1 (Hypothetical protein); APG89683.1 (Transmembrane protein); APG89685.1 (XRE family transcriptional regulator); APG89786.1 (Transmembrane protein); APG90338.1 (Hypothetical protein); APG90339.1 (Hypothetical protein); APG90463.1 (Transposase); APG90497.1 (LOG family protein); APG90540.1 (Hypothetical protein); APG90541.1 (Hypothetical protein); APG90610.1 (Universal stress protein UspA and related nucleotide-binding protein); APG90713.1 (Acetyltransferase protein); APG91088.1 (T1SS secreted agglutinin RTX); APG91225.1 (Hypothetical protein); fold (Alpha/beta hydrolase Fold protein); APG91446.1 (Hypothetical protein); APG91447.1 (Periplasmic membrane protein); APG91588.1 (Phenazine antibiotic biosynthesis-like protein); ubiE-2 (Ubiquinone/menaquinone biosynthesis methyltransferase UbiE); APG91619.1 (Oxidoreductase); APG91620.1 (TetR family transcriptional regulator); APG91622.1 (Oxidoreductase YrpG); APG91639.1 (Aminoglycoside phosphotransferase); APG91640.1 (NADH dehydrogenase-like protein); zrp (HTH-type transcriptional regulator Zrp); APG91642.1 (Aspartate racemase); APG91827.1 (Lactoylglutathione lyase); APG91828.1 (Transmembrane protein); APG91859.1 (Hypothetical protein); APG91860.1 (Oxidoreductase); APG91861.1 (Hypothetical protein); APG91862.1 (Hypothetical protein); APG91894.1 (Oxidoreductase YkvO); APG91895.1 (6-phosphogluconate dehydrogenase); APG91896.1 (Transposase y4pF/y4sB); APG91901.1 (Hypothetical protein); APG92209.1 (Hypothetical protein); APG92250.1 (O-methyltransferase); APG92251.1 (Bifunctional deaminase/reductase-like protein); APG92338.1 (Hypothetical protein); APG92339.1 (Hypothetical protein); APG92448.1 (Phenazine antibiotic biosynthesis-like protein); APG92520.1 (MarR family transcriptional regulator); APG92828.1 (Hypothetical protein); APG92829.1 (Hypothetical protein); APG92830.1 (Hypothetical protein); ftsK-2 (DNA translocase FtsK); romA (Outer membrane protein romA); APG92873.1 (MarR family transcriptional regulator); APG92914.1 (Hydrolase protein); APG92915.1 (Hypothetical protein)
Mostly uncharacterized, incl. Transcription regulators MarR/SlyA-like, and Phenazine biosynthesis PhzF protein: pfkB (Carbohydrate kinase, PfkB family); APG89531.1 (Glyoxalase/bleomycin resistance protein/dioxygenase); APG89532.1 (TetR family transcriptional regulator); APG89623.1 (Hypothetical protein); APG89624.1 (DNA-binding protein); pecS (HTH-type transcriptional regulator PecS); APG89628.1 (Transmembrane protein); APG89682.1 (Hypothetical protein); APG89683.1 (Transmembrane protein); APG89685.1 (XRE family transcriptional regulator); APG90338.1 (Hypothetical protein); APG90339.1 (Hypothetical protein); APG90497.1 (LOG family protein); APG90540.1 (Hypothetical protein); APG90541.1 (Hypothetical protein); APG91225.1 (Hypothetical protein); fold (Alpha/beta hydrolase Fold protein); APG91446.1 (Hypothetical protein); APG91447.1 (Periplasmic membrane protein); APG91588.1 (Phenazine antibiotic biosynthesis-like protein); APG91827.1 (Lactoylglutathione lyase); APG91828.1 (Transmembrane protein); APG91894.1 (Oxidoreductase YkvO); APG91895.1 (6-phosphogluconate dehydrogenase); APG91896.1 (Transposase y4pF/y4sB); APG91901.1 (Hypothetical protein); APG92250.1 (O-methyltransferase); APG92251.1 (Bifunctional deaminase/reductase-like protein); APG92448.1 (Phenazine antibiotic biosynthesis-like protein); APG92520.1 (MarR family transcriptional regulator); romA (Outer membrane protein romA); APG92873.1 (MarR family transcriptional regulator)
Mixed, incl. Thiazole synthase activity, and Transcription regulators MarR/SlyA-like: pfkB (Carbohydrate kinase, PfkB family); APG89531.1 (Glyoxalase/bleomycin resistance protein/dioxygenase); APG89532.1 (TetR family transcriptional regulator); APG89623.1 (Hypothetical protein); APG89624.1 (DNA-binding protein); APG90338.1 (Hypothetical protein); APG90339.1 (Hypothetical protein); APG90540.1 (Hypothetical protein); APG90541.1 (Hypothetical protein); APG91827.1 (Lactoylglutathione lyase); APG91828.1 (Transmembrane protein); APG91894.1 (Oxidoreductase YkvO); APG91895.1 (6-phosphogluconate dehydrogenase); APG91896.1 (Transposase y4pF/y4sB); APG91901.1 (Hypothetical protein); APG92520.1 (MarR family transcriptional regulator); romA (Outer membrane protein romA); APG92873.1 (MarR family transcriptional regulator)
Mixed, incl. Thiazole synthase activity, and Transcription regulators MarR/SlyA-like: pfkB (Carbohydrate kinase, PfkB family); APG89531.1 (Glyoxalase/bleomycin resistance protein/dioxygenase); APG89532.1 (TetR family transcriptional regulator); APG89623.1 (Hypothetical protein); APG89624.1 (DNA-binding protein); APG90338.1 (Hypothetical protein); APG90339.1 (Hypothetical protein); APG91827.1 (Lactoylglutathione lyase); APG91828.1 (Transmembrane protein); APG91901.1 (Hypothetical protein); APG92520.1 (MarR family transcriptional regulator); romA (Outer membrane protein romA); APG92873.1 (MarR family transcriptional regulator)
Thiazole synthase activity, and Anthrone oxygenase: pfkB (Carbohydrate kinase, PfkB family); APG89531.1 (Glyoxalase/bleomycin resistance protein/dioxygenase); APG89532.1 (TetR family transcriptional regulator); APG91827.1 (Lactoylglutathione lyase); APG91828.1 (Transmembrane protein)
Mixed, incl. Methylthiotransferase, and Cytolysis: APG89745.1 (Ribosomal-protein-alanine N-acetyltransferase); miaB ((dimethylallyl)adenosine tRNA methylthiotransferase MiaB); phoH (Phosphate starvation-inducible protein PhoH); ybeY (rRNA maturation factor); tlyC (Region:COG1253R); hfq (RNA-binding protein Hfq); hflX (GTP-binding protein); miaA (tRNA delta(2)-isopentenylpyrophosphate transferase)
Mixed, incl. YjbR, and Lipase activity: APG90338.1 (Hypothetical protein); APG90339.1 (Hypothetical protein); APG92520.1 (MarR family transcriptional regulator); romA (Outer membrane protein romA); APG92873.1 (MarR family transcriptional regulator)
Mixed, incl. 3-hydroxyisobutyrate dehydrogenase-related, and Transposase, IS116/IS110/IS902: APG90540.1 (Hypothetical protein); APG90541.1 (Hypothetical protein); APG91894.1 (Oxidoreductase YkvO); APG91895.1 (6-phosphogluconate dehydrogenase); APG91896.1 (Transposase y4pF/y4sB)
Mixed, incl. Phenazine biosynthesis PhzF protein, and LOG family: pecS (HTH-type transcriptional regulator PecS); APG89628.1 (Transmembrane protein); APG89682.1 (Hypothetical protein); APG89683.1 (Transmembrane protein); APG89685.1 (XRE family transcriptional regulator); APG90497.1 (LOG family protein); APG91588.1 (Phenazine antibiotic biosynthesis-like protein); APG92250.1 (O-methyltransferase); APG92251.1 (Bifunctional deaminase/reductase-like protein); APG92448.1 (Phenazine antibiotic biosynthesis-like protein)
Mixed, incl. B3/4 domain, and Sulfur amino acid transmembrane transporter activity: pecS (HTH-type transcriptional regulator PecS); APG89628.1 (Transmembrane protein); APG89682.1 (Hypothetical protein); APG89683.1 (Transmembrane protein); APG89685.1 (XRE family transcriptional regulator)
Phenazine biosynthesis PhzF protein, and LOG family: APG90497.1 (LOG family protein); APG91588.1 (Phenazine antibiotic biosynthesis-like protein); APG92250.1 (O-methyltransferase); APG92251.1 (Bifunctional deaminase/reductase-like protein); APG92448.1 (Phenazine antibiotic biosynthesis-like protein)
Mostly uncharacterized, incl. Aldo/keto reductase family, and Asp/Glu racemase: APG89786.1 (Transmembrane protein); APG90463.1 (Transposase); APG90610.1 (Universal stress protein UspA and related nucleotide-binding protein); APG90713.1 (Acetyltransferase protein); APG91088.1 (T1SS secreted agglutinin RTX); ubiE-2 (Ubiquinone/menaquinone biosynthesis methyltransferase UbiE); APG91619.1 (Oxidoreductase); APG91620.1 (TetR family transcriptional regulator); APG91622.1 (Oxidoreductase YrpG); APG91639.1 (Aminoglycoside phosphotransferase); APG91640.1 (NADH dehydrogenase-like protein); zrp (HTH-type transcriptional regulator Zrp); APG91642.1 (Aspartate racemase); APG91859.1 (Hypothetical protein); APG91860.1 (Oxidoreductase); APG91861.1 (Hypothetical protein); APG91862.1 (Hypothetical protein); APG92209.1 (Hypothetical protein); APG92338.1 (Hypothetical protein); APG92339.1 (Hypothetical protein); APG92828.1 (Hypothetical protein); APG92829.1 (Hypothetical protein); APG92830.1 (Hypothetical protein); ftsK-2 (DNA translocase FtsK); APG92914.1 (Hydrolase protein); APG92915.1 (Hypothetical protein)
Mostly uncharacterized, incl. Aldo/keto reductase family, and Transposase, IS4-like: APG89786.1 (Transmembrane protein); APG90463.1 (Transposase); APG90610.1 (Universal stress protein UspA and related nucleotide-binding protein); APG90713.1 (Acetyltransferase protein); APG91088.1 (T1SS secreted agglutinin RTX); ubiE-2 (Ubiquinone/menaquinone biosynthesis methyltransferase UbiE); APG91619.1 (Oxidoreductase); APG91620.1 (TetR family transcriptional regulator); APG91622.1 (Oxidoreductase YrpG); APG91859.1 (Hypothetical protein); APG91860.1 (Oxidoreductase); APG91861.1 (Hypothetical protein); APG91862.1 (Hypothetical protein); APG92209.1 (Hypothetical protein); APG92338.1 (Hypothetical protein); APG92339.1 (Hypothetical protein); APG92914.1 (Hydrolase protein); APG92915.1 (Hypothetical protein)
Mixed, incl. Aldo/keto reductase family, and Ribosomal RNA adenine dimethylase: ubiE-2 (Ubiquinone/menaquinone biosynthesis methyltransferase UbiE); APG91619.1 (Oxidoreductase); APG91620.1 (TetR family transcriptional regulator); APG91622.1 (Oxidoreductase YrpG); APG91859.1 (Hypothetical protein); APG91860.1 (Oxidoreductase); APG91861.1 (Hypothetical protein); APG91862.1 (Hypothetical protein); APG92914.1 (Hydrolase protein); APG92915.1 (Hypothetical protein)
Mixed, incl. Carbon-nitrogen hydrolase, and Transcription regulator HTH, AraC- type: APG91859.1 (Hypothetical protein); APG91860.1 (Oxidoreductase); APG91861.1 (Hypothetical protein); APG91862.1 (Hypothetical protein); APG92914.1 (Hydrolase protein)
Mixed, incl. Transposase, IS4-like, and Acetyltransferase (GNAT) family: APG89786.1 (Transmembrane protein); APG90463.1 (Transposase); APG90713.1 (Acetyltransferase protein); APG91088.1 (T1SS secreted agglutinin RTX); APG92338.1 (Hypothetical protein)
Mixed, incl. DNA binding HTH domain, AraC-type, and Cupin domain: APG89684.1 (AraC family transcriptional regulator); APG89697.1 (AraC family transcriptional regulator); APG89913.1 (AraC family transcriptional regulator); glxA (HTH-type transcriptional regulator glxA); glxA-2 (HTH-type transcriptional regulator GlxA); APG90211.1 (Hypothetical protein); lemA (Protein LemA); APG90213.1 (Membrane protein); APG90215.1 (AraC-family transcriptional regulator); APG90216.1 (Mannose-6-phosphate isomerase); APG90217.1 (Hypothetical protein); APG90218.1 (Transporter, LysE family); APG90219.1 (Purine nucleoside phosphorylase); APG90507.1 (HTH-type transcriptional regulator YbfI); APG90596.1 (AraC family transcriptional regulator); APG90598.1 (Hypothetical protein); glxA-3 (HTH-type transcriptional regulator GlxA); APG91308.1 (AraC family transcriptional regulator); APG91309.1 (Transcriptional regulator, AraC type); APG91310.1 (Sulfate transporter family protein); glxA-4 (HTH-type transcriptional regulator GlxA); APG91795.1 (Cold-shock domain family protein); glxA-5 (HTH-type transcriptional regulator GlxA); APG91797.1 (Hypothetical protein); APG92325.1 (HTH-type transcriptional regulator YqhC); glxA-6 (HTH-type transcriptional regulator glxA); phnO (PhnO protein); gyaR-2 (Glyoxylate reductase GyaR); cytR (HTH-type transcriptional repressor CytR); APG92556.1 (MarR family transcriptional regulator); APG92557.1 (Creatinine amidohydrolase); APG92558.1 (Cobalamin synthesis protein/P47K family protein)
Mixed, incl. DNA binding HTH domain, AraC-type, and Cupin domain: APG89684.1 (AraC family transcriptional regulator); APG89697.1 (AraC family transcriptional regulator); APG89913.1 (AraC family transcriptional regulator); glxA (HTH-type transcriptional regulator glxA); glxA-2 (HTH-type transcriptional regulator GlxA); APG90211.1 (Hypothetical protein); lemA (Protein LemA); APG90213.1 (Membrane protein); APG90215.1 (AraC-family transcriptional regulator); APG90216.1 (Mannose-6-phosphate isomerase); APG90217.1 (Hypothetical protein); APG90218.1 (Transporter, LysE family); APG90219.1 (Purine nucleoside phosphorylase); APG90507.1 (HTH-type transcriptional regulator YbfI); APG90596.1 (AraC family transcriptional regulator); APG90598.1 (Hypothetical protein); glxA-3 (HTH-type transcriptional regulator GlxA); APG91308.1 (AraC family transcriptional regulator); APG91309.1 (Transcriptional regulator, AraC type); APG91310.1 (Sulfate transporter family protein); glxA-4 (HTH-type transcriptional regulator GlxA); APG91795.1 (Cold-shock domain family protein); glxA-5 (HTH-type transcriptional regulator GlxA); APG91797.1 (Hypothetical protein); APG92325.1 (HTH-type transcriptional regulator YqhC); glxA-6 (HTH-type transcriptional regulator glxA); phnO (PhnO protein)
DNA binding HTH domain, AraC-type, and STAS domain: APG89684.1 (AraC family transcriptional regulator); APG89697.1 (AraC family transcriptional regulator); APG89913.1 (AraC family transcriptional regulator); glxA (HTH-type transcriptional regulator glxA); glxA-2 (HTH-type transcriptional regulator GlxA); APG90507.1 (HTH-type transcriptional regulator YbfI); APG90596.1 (AraC family transcriptional regulator); APG90598.1 (Hypothetical protein); glxA-3 (HTH-type transcriptional regulator GlxA); APG91308.1 (AraC family transcriptional regulator); APG91309.1 (Transcriptional regulator, AraC type); APG91310.1 (Sulfate transporter family protein); glxA-4 (HTH-type transcriptional regulator GlxA); APG91795.1 (Cold-shock domain family protein); glxA-5 (HTH-type transcriptional regulator GlxA); APG91797.1 (Hypothetical protein); APG92325.1 (HTH-type transcriptional regulator YqhC); glxA-6 (HTH-type transcriptional regulator glxA); phnO (PhnO protein)
DNA binding HTH domain, AraC-type: APG89684.1 (AraC family transcriptional regulator); APG89697.1 (AraC family transcriptional regulator); APG89913.1 (AraC family transcriptional regulator); glxA (HTH-type transcriptional regulator glxA); glxA-2 (HTH-type transcriptional regulator GlxA); APG90507.1 (HTH-type transcriptional regulator YbfI); APG90596.1 (AraC family transcriptional regulator); glxA-3 (HTH-type transcriptional regulator GlxA); glxA-4 (HTH-type transcriptional regulator GlxA); APG92325.1 (HTH-type transcriptional regulator YqhC); glxA-6 (HTH-type transcriptional regulator glxA); phnO (PhnO protein)
DJ-1/PfpI family, and Transcription regulator HTH-like: APG89684.1 (AraC family transcriptional regulator); APG89913.1 (AraC family transcriptional regulator); glxA (HTH-type transcriptional regulator glxA); APG90507.1 (HTH-type transcriptional regulator YbfI); APG92325.1 (HTH-type transcriptional regulator YqhC); glxA-6 (HTH-type transcriptional regulator glxA)
Mixed, incl. Transcription regulator HTH-like, and Cupin domain: APG90215.1 (AraC-family transcriptional regulator); APG90216.1 (Mannose-6-phosphate isomerase); APG90217.1 (Hypothetical protein); APG90218.1 (Transporter, LysE family); APG90219.1 (Purine nucleoside phosphorylase)
Mixed, incl. Zinc chaperone CobW-like, C-terminal, and D-isomer specific 2-hydroxyacid dehydrogenase, catalytic domain: gyaR-2 (Glyoxylate reductase GyaR); cytR (HTH-type transcriptional repressor CytR); APG92556.1 (MarR family transcriptional regulator); APG92557.1 (Creatinine amidohydrolase); APG92558.1 (Cobalamin synthesis protein/P47K family protein)
